Peptidoglycan biosynthesis - Nakamurella sp. PAMC28650
KEGG pathway naka00550
Organism: Nakamurella sp. PAMC28650 (Prokaryotes > Bacteria > Actinomycetota > Nakamurella)
The steps and any description are KEGG's general ones. This genome's genes are matched to them by orthology.
Class: Metabolism > Glycan biosynthesis and metabolism

Peptidoglycan is a macromolecule made of long aminosugar strands cross-linked by short peptides. It forms the cell wall in bacteria surrounding the cytoplasmic membrane. The glycan strands are typically comprised of repeating N-acetylglucosamine (GlcNAc) and N-acetylmuramic acid (MurNAc) disaccharides. Each MurNAc is linked to a peptide of three to five amino acid residues. Disaccharide subunits are first assembled on the cytoplasmic side of the bacterial membrane on a polyisoprenoid anchor (lipid I and II). Polymerization of disaccharide subunits by transglycosylases and cross-linking of glycan strands by transpeptidases occur on the other side of the membrane. Bacterial cell wall biosynthesis inhibitors form a major class of antibiotics.

## Reactions
  UDP-N-acetyl-alpha-D-glucosamine => UDP-N-acetyl-3-(1-carboxyvinyl)-D-glucosamine. Phosphoenolpyruvate + UDP-N-acetyl-alpha-D-glucosamine <=> UDP-N-acetyl-3-(1-carboxyvinyl)-D-glucosamine + Orthophosphate (R00660, EC 2.5.1.7). Catalysed by UDP-N-acetylglucosamine 1-carboxyvinyltransferase: murA (H7F38_18295).
  UDP-N-acetyl-3-(1-carboxyvinyl)-D-glucosamine => UDP-N-acetylmuramate. UDP-N-acetylmuramate + NAD+ <=> UDP-N-acetyl-3-(1-carboxyvinyl)-D-glucosamine + NADH + H+ (R03191, EC 1.3.1.98). Catalysed by UDP-N-acetylmuramate dehydrogenase: H7F38_00030.
  UDP-N-acetylmuramate => UDP-N-acetylmuramoyl-L-alanine. ATP + UDP-N-acetylmuramate + L-Alanine <=> ADP + Orthophosphate + UDP-N-acetylmuramoyl-L-alanine (R03193, EC 6.3.2.8). Catalysed by UDP-N-acetylmuramate--alanine ligase: H7F38_12780.
  UDP-N-acetylmuramoyl-L-alanine => UDP-N-acetylmuramoyl-L-alanyl-D-glutamate. ATP + UDP-N-acetylmuramoyl-L-alanine + D-Glutamate <=> ADP + Orthophosphate + UDP-N-acetylmuramoyl-L-alanyl-D-glutamate (R02783, EC 6.3.2.9). Catalysed by UDP-N-acetylmuramoylalanine--D-glutamate ligase: murD (H7F38_12765).
  UDP-N-acetylmuramoyl-L-alanyl-gamma-D-glutamyl-L-lysine + D-Alanyl-D-alanine => UDPMurNAc(oyl-L-Ala-D-gamma-Glu-L-Lys-D-Ala-D-Ala). ATP + UDP-N-acetylmuramoyl-L-alanyl-gamma-D-glutamyl-L-lysine + D-Alanyl-D-alanine <=> ADP + Orthophosphate + UDPMurNAc(oyl-L-Ala-D-gamma-Glu-L-Lys-D-Ala-D-Ala) (R04573, EC 6.3.2.10). Catalysed by UDP-N-acetylmuramoyl-tripeptide--D-alanyl-D-alanine ligase: H7F38_12755.
  UDPMurNAc(oyl-L-Ala-D-gamma-Glu-L-Lys-D-Ala-D-Ala) + di-trans,poly-cis-Undecaprenyl phosphate => MurAc(oyl-L-Ala-D-gamma-Glu-L-Lys-D-Ala-D-Ala)-diphospho-undecaprenol. UDPMurNAc(oyl-L-Ala-D-gamma-Glu-L-Lys-D-Ala-D-Ala) + di-trans,poly-cis-Undecaprenyl phosphate <=> UMP + MurAc(oyl-L-Ala-D-gamma-Glu-L-Lys-D-Ala-D-Ala)-diphospho-undecaprenol (R05629, EC 2.7.8.13). Catalysed by phospho-N-acetylmuramoyl-pentapeptide-transferase: H7F38_12760.
  MurAc(oyl-L-Ala-D-gamma-Glu-L-Lys-D-Ala-D-Ala)-diphospho-undecaprenol => Undecaprenyl-diphospho-N-acetylmuramoyl-(N-acetylglucosamine)-L-alanyl-gamma-D-glutamyl-L-lysyl-D-alanyl-D-alanine. MurAc(oyl-L-Ala-D-gamma-Glu-L-Lys-D-Ala-D-Ala)-diphospho-undecaprenol + UDP-N-acetyl-alpha-D-glucosamine <=> Undecaprenyl-diphospho-N-acetylmuramoyl-(N-acetylglucosamine)-L-alanyl-gamma-D-glutamyl-L-lysyl-D-alanyl-D-alanine + UDP (R05662, EC 2.4.1.227). Catalysed by UDP-N-acetylglucosamine--N-acetylmuramyl-(pentapeptide) pyrophosphoryl-undecaprenol N-acetylglucosamine transferase: H7F38_12775.
  Undecaprenyl-diphospho-N-acetylmuramoyl-(N-acetylglucosamine)-L-alanyl-gamma-D-glutamyl-L-lysyl-D-alanyl-D-alanine => Undecaprenyl-diphospho-N-acetylmuramoyl-(N-acetylglucosamine)-L-alanyl-D-isoglutaminyl-L-lysyl-D-alanyl-D-alanine. ATP + Undecaprenyl-diphospho-N-acetylmuramoyl-(N-acetylglucosamine)-L-alanyl-gamma-D-glutamyl-L-lysyl-D-alanyl-D-alanine + Ammonia <=> ADP + Orthophosphate + Undecaprenyl-diphospho-N-acetylmuramoyl-(N-acetylglucosamine)-L-alanyl-D-isoglutaminyl-L-lysyl-D-alanyl-D-alanine (R05030, EC 6.3.5.13). Catalysed by lipid II isoglutaminyl synthase (glutamine-hydrolysing): H7F38_07465.
  UDP-N-acetylmuramoyl-L-alanyl-D-glutamate => UDP-N-acetylmuramoyl-L-alanyl-gamma-D-glutamyl-meso-2,6-diaminopimelate. ATP + UDP-N-acetylmuramoyl-L-alanyl-D-glutamate + meso-2,6-Diaminoheptanedioate <=> ADP + Orthophosphate + UDP-N-acetylmuramoyl-L-alanyl-gamma-D-glutamyl-meso-2,6-diaminopimelate (R02788, EC 6.3.2.13). Catalysed by UDP-N-acetylmuramoyl-L-alanyl-D-glutamate--2,6-diaminopimelate ligase: H7F38_12750.
  UDP-N-acetylmuramoyl-L-alanyl-gamma-D-glutamyl-meso-2,6-diaminopimelate + D-Alanyl-D-alanine => UDP-N-acetylmuramoyl-L-alanyl-D-glutamyl-6-carboxy-L-lysyl-D-alanyl-D-alanine. ATP + UDP-N-acetylmuramoyl-L-alanyl-gamma-D-glutamyl-meso-2,6-diaminopimelate + D-Alanyl-D-alanine <=> ADP + Orthophosphate + UDP-N-acetylmuramoyl-L-alanyl-D-glutamyl-6-carboxy-L-lysyl-D-alanyl-D-alanine (R04617, EC 6.3.2.10). Catalysed by UDP-N-acetylmuramoyl-tripeptide--D-alanyl-D-alanine ligase: H7F38_12755.
  UDP-N-acetylmuramoyl-L-alanyl-D-glutamyl-6-carboxy-L-lysyl-D-alanyl-D-alanine + di-trans,poly-cis-Undecaprenyl phosphate => Undecaprenyl-diphospho-N-acetylmuramoyl-L-alanyl-D-glutamyl-meso-2,6-diaminopimeloyl-D-alanyl-D-alanine. UDP-N-acetylmuramoyl-L-alanyl-D-glutamyl-6-carboxy-L-lysyl-D-alanyl-D-alanine + di-trans,poly-cis-Undecaprenyl phosphate <=> UMP + Undecaprenyl-diphospho-N-acetylmuramoyl-L-alanyl-D-glutamyl-meso-2,6-diaminopimeloyl-D-alanyl-D-alanine (R05630, EC 2.7.8.13). Catalysed by phospho-N-acetylmuramoyl-pentapeptide-transferase: H7F38_12760.
  Undecaprenyl-diphospho-N-acetylmuramoyl-L-alanyl-D-glutamyl-meso-2,6-diaminopimeloyl-D-alanyl-D-alanine => Undecaprenyl-diphospho-N-acetylmuramoyl-(N-acetylglucosamine)-L-alanyl-D-glutamyl-meso-2,6-diaminopimeloyl-D-alanyl-D-alanine. Undecaprenyl-diphospho-N-acetylmuramoyl-L-alanyl-D-glutamyl-meso-2,6-diaminopimeloyl-D-alanyl-D-alanine + UDP-N-acetyl-alpha-D-glucosamine <=> Undecaprenyl-diphospho-N-acetylmuramoyl-(N-acetylglucosamine)-L-alanyl-D-glutamyl-meso-2,6-diaminopimeloyl-D-alanyl-D-alanine + UDP (R05032, EC 2.4.1.227). Catalysed by UDP-N-acetylglucosamine--N-acetylmuramyl-(pentapeptide) pyrophosphoryl-undecaprenol N-acetylglucosamine transferase: H7F38_12775.
  UDP-N-acetyl-3-(1-carboxyvinyl)-D-glucosamine => UDP-N-acetylmuramate. UDP-N-acetylmuramate + NADP+ <=> UDP-N-acetyl-3-(1-carboxyvinyl)-D-glucosamine + NADPH + H+ (R03192, EC 1.3.1.98). Catalysed by UDP-N-acetylmuramate dehydrogenase: H7F38_00030.
  D-Alanine <=> D-Alanyl-D-alanine. ATP + 2 D-Alanine <=> ADP + Orthophosphate + D-Alanyl-D-alanine (R01150, EC 6.3.2.4). Catalysed by D-alanine-D-alanine ligase: H7F38_03650, H7F38_19470, H7F38_21600.
  trans,trans-Farnesyl diphosphate => di-trans,poly-cis-Undecaprenyl diphosphate. trans,trans-Farnesyl diphosphate + 8 Isopentenyl diphosphate <=> di-trans,poly-cis-Undecaprenyl diphosphate + 8 Diphosphate (R06447, EC 2.5.1.31). Catalysed by undecaprenyl diphosphate synthase: H7F38_20175.
  di-trans,poly-cis-Undecaprenyl diphosphate => di-trans,poly-cis-Undecaprenyl phosphate. di-trans,poly-cis-Undecaprenyl diphosphate + H2O <=> di-trans,poly-cis-Undecaprenyl phosphate + Orthophosphate (R05627, EC 3.6.1.27). Catalysed by undecaprenyl-diphosphatase: H7F38_13300, H7F38_16890.

## Other genes on the map
  H7F38_12745: penicillin-binding protein 2 [K03587; EC 3.4.16.4]
  H7F38_04565: FtsW\/RodA\/SpoVE family cell cycle protein [K03588; EC 2.4.99.28]
  ftsW (H7F38_12770): putative lipid II flippase FtsW [K03588; EC 2.4.99.28]
  H7F38_04560: penicillin-binding protein 2 [K05364]
  dacB (H7F38_08905): D-alanyl-D-alanine carboxypeptidase/D-alanyl-D-alanine-endopeptidase [K07259; EC 3.4.16.4, 3.4.21.-]
  H7F38_18170: D-alanyl-D-alanine carboxypeptidase family protein [K07260; EC 3.4.17.14]
